Arginine biosynthesis - Mus pahari (shrew mouse)
KEGG pathway mpah00220
Organism: Mus pahari (shrew mouse) (Eukaryotes > Animals > Mammals > Rodents)
The steps and any description are KEGG's general ones. This genome's genes are matched to them by orthology.
Class: Metabolism > Amino acid metabolism

Urea cycle (module M00029, complete in this genome):
Step 1: Ammonia => Carbamoyl phosphate. 2 ATP + Ammonia + CO2 + H2O <=> 2 ADP + Orthophosphate + Carbamoyl phosphate (R00149, EC 6.3.4.16). Catalysed by carbamoyl-phosphate synthase (ammonia): Cps1 (110322614).
Step 2: Carbamoyl phosphate + L-Ornithine => L-Citrulline. Carbamoyl phosphate + L-Ornithine <=> Orthophosphate + L-Citrulline (R01398, EC 2.1.3.3). Catalysed by ornithine carbamoyltransferase: Otc (110314002).
Step 3: L-Citrulline + L-Aspartate => N-(L-Arginino)succinate. ATP + L-Citrulline + L-Aspartate <=> AMP + Diphosphate + N-(L-Arginino)succinate (R01954, EC 6.3.4.5). Catalysed by argininosuccinate synthase: Ass1 (110318237).
Step 4: N-(L-Arginino)succinate => L-Arginine + Fumarate. N-(L-Arginino)succinate <=> Fumarate + L-Arginine (R01086, EC 4.3.2.1). Catalysed by argininosuccinate lyase: Asl (110339057).
Step 5: L-Arginine => L-Ornithine + Urea. L-Arginine + H2O <=> L-Ornithine + Urea (R00551, EC 3.5.3.1). Catalysed by arginase: Arg2 (110324272), Arg1 (110338268).

Further reactions:
L-Glutamate => N-Acetyl-L-glutamate. Acetyl-CoA + L-Glutamate <=> CoA + N-Acetyl-L-glutamate (R00259, EC 2.3.1.1). Catalysed by N-acetylglutamate synthase: Nags (110332410).
Ammonia => L-Glutamine. ATP + L-Glutamate + Ammonia <=> ADP + Orthophosphate + L-Glutamine (R00253, EC 6.3.1.2). Catalysed by glutamine synthetase: Glul (110321391).
N-Acetylornithine => L-Ornithine. N-Acetylornithine + H2O <=> Acetate + L-Ornithine (R00669, EC 3.5.1.14). Catalysed by aminoacylase: 110327471.
L-Glutamate <=> Ammonia. L-Glutamate + NAD+ + H2O <=> 2-Oxoglutarate + Ammonia + NADH + H+ (R00243, EC 1.4.1.3). Catalysed by glutamate dehydrogenase (NAD(P)+): Glud1 (110325247).
L-Glutamate <=> Ammonia. L-Glutamate + NADP+ + H2O <=> 2-Oxoglutarate + Ammonia + NADPH + H+ (R00248, EC 1.4.1.3). Catalysed by glutamate dehydrogenase (NAD(P)+): Glud1.
L-Arginine <=> L-Citrulline. 2 L-Arginine + 4 Oxygen + 3 NADPH + 3 H+ <=> 2 Nitric oxide + 2 L-Citrulline + 3 NADP+ + 4 H2O (R00557, EC 1.14.13.39). Catalysed by nitric-oxide synthase, brain: Nos1 (110312876); nitric-oxide synthase, inducible: Nos2 (110331408); nitric-oxide synthase, endothelial: Nos3 (110315110).
L-Glutamine => Ammonia. L-Glutamine + H2O <=> L-Glutamate + Ammonia (R00256, EC 3.5.1.2). Catalysed by glutaminase: Gls2 (110326593), Gls (110321223).
2-Oxoglutarate => L-Glutamate. L-Alanine + 2-Oxoglutarate <=> Pyruvate + L-Glutamate (R00258, EC 2.6.1.2). Catalysed by alanine transaminase: Gpt2 (110337340), Gpt (110334950).
2-Oxoglutarate => L-Glutamate. L-Aspartate + 2-Oxoglutarate <=> Oxaloacetate + L-Glutamate (R00355, EC 2.6.1.1). Catalysed by aspartate aminotransferase, cytoplasmic: Got1 (110321548), Got1l1 (110337126); aspartate aminotransferase, mitochondrial: Got2 (110337421).

Modules complete in this genome:
Urea cycle (M00029)
Arginine biosynthesis, ornithine => arginine (M00844)
